# Cytoskeleton in muscle cells - Felis catus (domestic cat)
KEGG pathway fca04820
Organism: Felis catus (domestic cat) (Eukaryotes > Animals > Mammals > Carnivora)
Projected from a reference pathway through KEGG orthologs, so not all of it need apply to this organism.
Class: Cellular Processes > Cell motility

[Genes]
AMPD3 (101087346): AMP deaminase 3 isoform X3 [K01490; EC 3.5.4.6]
AMPD2 (101090958): AMP deaminase 2 isoform X2 [K01490; EC 3.5.4.6]
AMPD1 (101096963): LOW QUALITY PROTEIN: AMP deaminase 1 [K01490; EC 3.5.4.6]
ATP1A3 (101083636): sodium/potassium-transporting ATPase subunit alpha-3 isoform X1 [K01539; EC 7.2.2.13]
ATP1A1 (101083695): sodium/potassium-transporting ATPase subunit alpha-1 [K01539; EC 7.2.2.13]
ATP1A4 (101096375): sodium/potassium-transporting ATPase subunit alpha-4 isoform X1 [K01539; EC 7.2.2.13]
101096785: sodium/potassium-transporting ATPase subunit alpha-2 [K01539; EC 7.2.2.13]
ATP1B1 (101081858): sodium/potassium-transporting ATPase subunit beta-1 [K01540]
ATP1B4 (101087210): LOW QUALITY PROTEIN: protein ATP1B4 [K01540]
ATP1B3 (101097586): sodium/potassium-transporting ATPase subunit beta-3 [K01540]
ATP1B2 (101100258): sodium/potassium-transporting ATPase subunit beta-2 isoform X3 [K01540]
ENO4 (101085751): enolase 4 isoform X1 [K01689; EC 4.2.1.11]
ENO2 (101086660): gamma-enolase isoform X1 [K01689; EC 4.2.1.11]
ENO3 (101091162): beta-enolase [K01689; EC 4.2.1.11]
ENO1 (101093622): alpha-enolase isoform X1 [K01689; EC 4.2.1.11]
FMN2 (101097037): formin-2 [K02184]
DAAM2 (101086145): disheveled-associated activator of morphogenesis 2 isoform X2 [K04512]
DAAM1 (101098546): disheveled-associated activator of morphogenesis 1 isoform X1 [K04512]
THBS4 (101087199): thrombospondin-4 [K04659]
COMP (101088820): cartilage oligomeric matrix protein [K04659]
THBS3 (101093580): LOW QUALITY PROTEIN: thrombospondin-3 [K04659]
THBS2 (101100567): thrombospondin-2 isoform X1 [K04659]
DCN (101101236): decorin [K04660]
LAMA1 (101083299): laminin subunit alpha-1 isoform X2 [K05637]
LAMA2 (101092612): LOW QUALITY PROTEIN: laminin subunit alpha-2 [K05637]
ACTG1 (100144392): actin, cytoplasmic 2 [K05692]
ACTB (101098507): actin, cytoplasmic 1 [K05692]
VCL (101089215): vinculin isoform X2 [K05700]
FN1 (101081746): fibronectin isoform X1 [K05717]
ITGB1 (751821): integrin beta-1 precursor [K05719]
MYL1 (101099140): myosin light chain 1\/3, skeletal muscle isoform isoform X2 [K05738]
DIAPH1 (101101441): protein diaphanous homolog 1 isoform X4 [K05740]
DIAPH2 (101081123): protein diaphanous homolog 2 isoform X1 [K05741]
DIAPH3 (101095543): protein diaphanous homolog 3 isoform X3 [K05745]
TNNC1 (101082986): troponin C, slow skeletal and cardiac muscles [K05865]
SPTAN1 (101080748): spectrin alpha chain, non-erythrocytic 1 isoform X1 [K06114]
SPTBN5 (101083088): spectrin beta chain, non-erythrocytic 5 isoform X1 [K06115]
SPTBN4 (101088707): spectrin beta chain, non-erythrocytic 4 [K06115]
SPTBN1 (101090509): spectrin beta chain, non-erythrocytic 1 isoform X3 [K06115]
COL1A2 (101089428): collagen alpha-2(I) chain [K06236]
COL1A1 (101092216): collagen alpha-1(I) chain isoform X1 [K06236]
105261147: collagen alpha-1(I) chain [K06236]
COL4A3 (101087512): collagen alpha-3(IV) chain isoform X1 [K06237]
COL4A6 (101089498): collagen alpha-6(IV) chain isoform X1 [K06237]
COL4A4 (101091469): LOW QUALITY PROTEIN: collagen alpha-4(IV) chain [K06237]
COL4A5 (101093002): collagen alpha-5(IV) chain isoform X4 [K06237]
COL4A1 (101096030): collagen alpha-1(IV) chain [K06237]
COL4A2 (101096282): collagen alpha-2(IV) chain [K06237]
COL6A1 (101081156): collagen alpha-1(VI) chain [K06238]
COL6A3 (101081323): collagen alpha-3(VI) chain isoform X1 [K06238]
COL6A5 (101092138): collagen alpha-5(VI) chain [K06238]
COL6A6 (101095676): collagen alpha-6(VI) chain [K06238]
COL6A4 (101096163): LOW QUALITY PROTEIN: collagen alpha-4(VI) chain-like [K06238]
COL6A2 (101100658): collagen alpha-2(VI) chain isoform X1 [K06238]
AGRN (101101121): agrin [K06254]
HSPG2 (101094520): basement membrane-specific heparan sulfate proteoglycan core protein isoform X1 [K06255]
SDC1 (101101459): syndecan-1 [K06257]
DAG1 (100174781): dystroglycan 1 [K06265]
TLN2 (101092367): talin-2 isoform X2 [K06271]
TLN1 (101093057): talin-1 isoform X3 [K06271]
ZYX (101099953): zyxin [K06273]
ITGA2B (101100930): integrin alpha-IIb [K06476]
ITGA1 (101089743): integrin alpha-1 [K06480]
ITGA2 (101090237): integrin alpha-2 [K06481]
ITGA3 (101093156): integrin alpha-3 isoform X2 [K06482]
ITGA4 (101081745): LOW QUALITY PROTEIN: integrin alpha-4 [K06483]
ITGA5 (101093870): integrin alpha-5 [K06484]
ITGA6 (101092454): LOW QUALITY PROTEIN: integrin alpha-6 [K06485]
ITGAV (101085820): LOW QUALITY PROTEIN: integrin alpha-V [K06487]
ITGB3 (101092159): integrin beta-3 isoform X2 [K06493]
ITGB4 (101080415): integrin beta-4 isoform X3 [K06525]
ITGA7 (101089783): integrin alpha-7 isoform X4 [K06583]
ITGA8 (101100222): integrin alpha-8 [K06584]
ITGA9 (101090796): integrin alpha-9 isoform X1 [K06585]
ITGA10 (101097997): integrin alpha-10 isoform X1 [K06586]
ITGA11 (101093524): integrin alpha-11 [K06587]
ITGB5 (101101247): integrin beta-5 isoform X1 [K06588]
ITGB6 (101094363): integrin beta-6 isoform X1 [K06589]
ITGB7 (101099982): integrin beta-7 isoform X1 [K06590]
ITGB8 (101087724): integrin beta-8 [K06591]
VCAN (101093662): versican core protein isoform X1 [K06793]
FBN1 (101084882): fibrillin-1 [K06825]
NID1 (101081166): nidogen (entactin) [K06826]
NID2 (101090114): nidogen (entactin) [K06826]
DSG2 (101088118): desmoglein 2 [K07597]
DSC2 (101085157): desmocollin 2 [K07601]
VIM (101091951): vimentin [K07606]
DES (101097010): desmin [K07610]
LMNB2 (101082042): lamin-B2 [K07611]
LMNB1 (101089830): lamin-B1 [K07611]
BGN (101101201): biglycan [K08118]
COL9A3 (101081883): LOW QUALITY PROTEIN: collagen alpha-3(IX) chain [K08131]
COL9A1 (101086148): collagen alpha-1(IX) chain [K08131]
COL9A2 (101090632): collagen alpha-2(IX) chain [K08131]
COL9A3 (111559739): collagen alpha-3(IX) chain [K08131]
CAPN3 (101081304): calpain-3 isoform X1 [K08573; EC 3.4.22.54]
ANK2 (101100129): ankyrin-2 isoform X21 [K09255]
ANK3 (101097842): ankyrin-3 isoform X33 [K09259]
TPM3 (101099019): tropomyosin alpha-3 chain isoform X9 [K09290]
CSRP3 (101082091): cysteine and glycine-rich protein 3 [K09377]
CSRP2 (101084804): cysteine and glycine-rich protein 2 [K09377]
CSRP1 (101096440): cysteine and glycine-rich protein 1 [K09377]
JUP (101092310): junction plakoglobin [K10056]
MYL2 (101101169): myosin regulatory light chain 2, ventricular/cardiac muscle isoform [K10351]
MYH10 (101082861): myosin-10 isoform X1 [K10352]
MYH9 (101093785): myosin-9 [K10352]
MYH11 (101097693): myosin-11 isoform X1 [K10352]
MYH14 (101099674): LOW QUALITY PROTEIN: myosin-14 [K10352]
ACTA1 (101095439): actin, alpha skeletal muscle [K10354]
CAPZA3 (101084548): F-actin-capping protein subunit alpha-3 [K10364]
CAPZA1 (101098072): F-actin-capping protein subunit alpha-1 isoform X1 [K10364]
CAPZA2 (493670): F-actin-capping protein subunit alpha-2 [K10364]
CAPZB (101090785): F-actin-capping protein subunit beta isoform X1 [K10365]
DMD (101084937): dystrophin isoform X1 [K10366]
TMOD1 (101082350): tropomodulin-1 [K10370]
TMOD3 (101093777): tropomodulin-3 [K10370]
TMOD2 (101094022): tropomodulin-2 isoform X1 [K10370]
TMOD4 (101097505): tropomodulin-4 [K10370]
TNNI1 (101096197): troponin I, slow skeletal muscle [K10371]
TNNT1 (101086360): troponin T, slow skeletal muscle isoform X1 [K10372]
TPM1 (101091450): tropomyosin alpha-1 chain isoform X15 [K10373]
TPM2 (101087790): tropomyosin beta chain isoform X1 [K10374]
TPM4 (101092247): tropomyosin alpha-4 chain isoform X1 [K10375]
DSP (101098382): desmoplakin isoform X1 [K10381]
PLEC (101090503): plectin isoform X1 [K10388]
TRIM54 (101090605): tripartite motif-containing protein 54 isoform X1 [K10653]
TRIM55 (101088139): tripartite motif-containing protein 55 isoform X2 [K10654]
TRIM63 (101083951): E3 ubiquitin-protein ligase TRIM63 isoform X1 [K10655; EC 2.3.2.27]
TNNC2 (101086796): troponin C, skeletal muscle [K12042]
TNNI2 (102901941): troponin I, fast skeletal muscle [K12043]
TNNI3 (493744): troponin I, cardiac muscle [K12044]
TNNT2 (493940): troponin T, cardiac muscle [K12045]
TNNT3 (101091149): troponin T, fast skeletal muscle isoform X1 [K12046]
ACTC1 (101095586): actin, alpha cardiac muscle 1 [K12314]
ACTG2 (101082743): actin, gamma-enteric smooth muscle [K12315]
MYBPC1 (101099481): myosin-binding protein C, slow-type isoform X1 [K12557]
MYBPC2 (101085006): myosin-binding protein C, fast-type [K12558]
SGCD (101089742): delta-sarcoglycan [K12563]
SGCG (101084593): gamma-sarcoglycan [K12564]
SGCA (101092469): alpha-sarcoglycan [K12565]
SGCB (101087316): beta-sarcoglycan [K12566]
TTN (101080315): titin isoform X1 [K12567; EC 2.7.11.1]
MYBPC3 (101094698): myosin-binding protein C, cardiac-type [K12568]
EMD (101083409): emerin [K12569]
LMNA (101086199): lamin [K12641]
PKP2 (101091710): plakophilin 2 [K12642]
MYL3 (101084780): myosin light chain 3 [K12749]
MYL4 (100316866): myosin light chain 4 [K12750]
MYL5 (493974): myosin light chain 5 [K12753]
MYL7 (101095326): myosin regulatory light chain 2, atrial isoform isoform X2 [K12754]
MYL9 (101097882): myosin regulatory light polypeptide 9 isoform X1 [K12755]
MYL11 (101094812): myosin regulatory light chain 2, skeletal muscle isoform [K12758]
ELN (101093909): elastin isoform X2 [K14211]
FHL1 (101098207): four and a half LIM domains protein 1 isoform X3 [K14365]
FHL2 (101100121): four and a half LIM domains protein 2 [K14380]
SDC2 (101092416): syndecan-2 isoform X1 [K16336]
SDC3 (101093121): syndecan-3 [K16337]
SDC4 (101090430): syndecan-4 [K16338]
THBS1 (101092689): thrombospondin-1 [K16857]
FBLN2 (101081615): fibulin 1/2 [K17307]
FBLN1 (101089120): fibulin 1/2 [K17307]
OBSCN (101101539): obscurin isoform X1 [K17531; EC 2.7.11.1]
MYH6 (101095986): myosin-6 [K17751]
MYH7 (101096736): myosin-7 [K17751]
NEB (101086918): nebulin [K18267]
SYNE1 (101083516): nesprin-1 isoform X4 [K19326]
SYNE2 (101086066): nesprin-2 isoform X1 [K19346]
SUN1 (101087800): SUN domain-containing protein 1 isoform X14 [K19347]
SUN2 (101096079): SUN domain-containing protein 2 isoform X3 [K19347]
LBR (101085014): lamin-B receptor [K19532; EC 1.3.1.70]
COL3A1 (101099823): collagen alpha-1(III) chain [K19720]
COL5A1 (101082193): collagen alpha-1(V) chain isoform X1 [K19721]
COL11A2 (101085209): collagen alpha-2(XI) chain isoform X5 [K19721]
COL5A3 (101088143): collagen alpha-3(V) chain isoform X3 [K19721]
COL11A1 (101092628): collagen alpha-1(XI) chain isoform X1 [K19721]
COL24A1 (101092700): collagen alpha-1(XXIV) chain isoform X1 [K19721]
COL27A1 (101098263): collagen alpha-1(XXVII) chain isoform X5 [K19721]
COL5A2 (101100072): collagen alpha-2(V) chain [K19721]
LDB3 (101085406): PDZ and LIM domain protein 5/6/7 [K19867]
PDLIM7 (101086874): PDZ and LIM domain protein 5/6/7 [K19867]
PDLIM5 (102900960): PDZ and LIM domain protein 5/6/7 [K19867]
MYOT (101083901): myotilin isoform X2 [K19875]
TCAP (101091485): telethonin [K19879]
ACTN3 (101087008): alpha-actinin-3 [K21073]
ACTN2 (101101415): alpha-actinin-2 isoform X1 [K21073]
ANKRD1 (101083971): ankyrin repeat domain-containing protein 1 isoform X2 [K21433]
ANKRD2 (101101168): LOW QUALITY PROTEIN: ankyrin repeat domain-containing protein 2 [K21434]
ANKRD23 (101097554): ankyrin repeat domain-containing protein 23 [K21438]
SYNE3 (101082163): nesprin-3 isoform X1 [K21761]
MYPN (101089466): myopalladin [K22028]
LMOD3 (101090679): leiomodin-3 [K22030]
LMOD2 (101094999): LOW QUALITY PROTEIN: leiomodin-2 [K22030]
LMOD1 (101100358): leiomodin-1 [K22030]
SSPN (101098965): sarcospan [K22194]
FBN2 (101088809): fibrillin-2 [K23342]
FBN3 (101094160): fibrillin-3 isoform X1 [K23342]
PDLIM2 (101087474): PDZ and LIM domain protein 1/2/3/4 [K23353]
PDLIM3 (101092600): PDZ and LIM domain protein 1/2/3/4 [K23353]
PDLIM4 (101094980): PDZ and LIM domain protein 1/2/3/4 [K23353]
PDLIM1 (101095859): PDZ and LIM domain protein 1/2/3/4 [K23353]
SPTBN2 (101089045): spectrin beta chain, non-erythrocytic 2 isoform X2 [K23932]
FMNL2 (101081067): formin-like protein 2 isoform X8 [K23957]
FMNL3 (101083946): formin-like protein 3 isoform X1 [K23957]
FMNL1 (101087023): formin-like protein 1 isoform X5 [K23957]
INF2 (101087413): LOW QUALITY PROTEIN: inverted formin-2 [K23958]
SNTA1 (101098944): alpha-syntrophin [K24063]
SNTB2 (101082361): beta-syntrophin [K24064]
SNTB1 (101082628): beta-syntrophin [K24064]
SYNPO2 (101094094): synaptopodin-2 [K24066]
MYH15 (101083538): myosin-15 [K24220]
101083886: myosin-13 isoform X1 [K24220]
MYH1 (101084401): myosin-1 [K24220]
MYH3 (101084662): myosin-3 [K24220]
MYH4 (101085080): myosin-4 [K24220]
MYH2 (101085328): myosin-2 [K24220]
MYH7B (101088400): myosin-7B isoform X1 [K24220]
105261153: myosin-8 [K24220]
FHL3 (101093198): four and a half LIM domains protein 3 [K24414]
NRAP (101080920): nebulin-related-anchoring protein [K24421]
MYBPH (101081437): myosin-binding protein H [K24494]
MYBPHL (101089951): myosin-binding protein H [K24494]
MYOM2 (101082054): myomesin [K24495]
MYOM1 (101088193): myomesin [K24495]
MYOM3 (101097258): myomesin [K24495]
NEBL (101094935): nebulette isoform X1 [K25865]
MYOZ3 (101082881): myozenin-3 isoform X1 [K26050]
MYOZ1 (101087426): myozenin-1 [K26050]
MYOZ2 (101093852): myozenin-2 [K26050]
DTNA (101090394): dystrobrevin alpha [K26998]
SGCE (101089844): epsilon-sarcoglycan [K27061]
SGCZ (101086054): zeta-sarcoglycan [K27062]
XIRP1 (101084568): xin actin-binding repeat-containing protein [K27381]
XIRP2 (101086587): xin actin-binding repeat-containing protein [K27381]
CKM (101095936): creatine kinase M-type [K27382; EC 2.7.3.2]
FLNC (101081210): LOW QUALITY PROTEIN: filamin-C [K27393]
TMEM43 (101080877): transmembrane protein 43 [K27488]
